Organism: Centipeda timonae. Proteins placed by automatic annotation (unreviewed entries).

Sub-pathway: S-adenosylmethioninamine from S-adenosyl-L-methionine
Step 1 of 1: adenosylmethionine decarboxylase (EC 4.1.1.50). Genes: speD (H1B31_08680, A0A7G7VII9)
  S-adenosyl-L-methionine + H(+) = S-adenosyl 3-(methylsulfanyl)propylamine + CO2 [RHEA:15981]

Pathway: S-adenosylmethioninamine biosynthesis (amine and polyamine biosynthesis) in Centipeda timonae.
